# Virion - Herpesvirus - Cherax quadricarinatus (Australian red claw crayfish)
KEGG pathway cqd03266
Organism: Cherax quadricarinatus (Australian red claw crayfish) (Eukaryotes > Animals > other Arthropods > Crustaceans)
Derived from the reference map by orthology, which does not show that the pathway is active here.
Class: Genetic Information Processing > Information processing in viruses

## Genes
Ide (128701867): insulin-degrading enzyme isoform X1 [K01408; EC 3.4.24.56]
Lerp (128697211): cation-independent mannose-6-phosphate receptor isoform X1 [K06564]
